Organism: Vagococcus humatus. Proteins placed by automatic annotation (unreviewed entries).

Member: thymidylate synthase (EC 2.1.1.45). Genes: thyA (C7P63_01290, A0A3R9YF29)
  dUMP + (6R)-5,10-methylene-5,6,7,8-tetrahydrofolate = 7,8-dihydrofolate + dTMP [RHEA:12104]

Pathway: dTTP biosynthesis (pyrimidine metabolism) in Vagococcus humatus.
